Organism: Gordonia humi. Proteins placed by automatic annotation (unreviewed entries).

Member: beta-ketoacyl-[acyl-carrier-protein] synthase III (EC 2.3.1.180). Genes: fabH (BKA16_001913, A0A840EUV5)
  malonyl-[ACP] + acetyl-CoA + H(+) = 3-oxobutanoyl-[ACP] + CO2 + CoA [RHEA:12080]
Member: biotin carboxylase (EC 6.3.4.14). Genes: BKA16_002886 (A0A840F148)
  N(6)-biotinyl-L-lysyl-[protein] + hydrogencarbonate + ATP = N(6)-carboxybiotinyl-L-lysyl-[protein] + ADP + phosphate + H(+) [RHEA:13501]
Other members. Genes: acpP (BKA16_003544, A0A840EZC9), BKA16_003020 (A0A840F1U6)

Pathway: fatty acid biosynthesis (lipid metabolism) in Gordonia humi.
